1-deoxy-D-xylulose 5-phosphate biosynthesis in Amazonocrinis nigriterrae CENA67

Class: Metabolic intermediate biosynthesis. Proteins placed by automatic annotation (unreviewed entries).

Sub-pathway: 1-deoxy-D-xylulose 5-phosphate from D-glyceraldehyde 3-phosphate and pyruvate
Step 1 of 1: 1-deoxy-D-xylulose-5-phosphate synthase (EC 2.2.1.7). Genes: dxs (I8748_00145, A0A8J7L5W1)
  D-glyceraldehyde 3-phosphate + pyruvate + H(+) = 1-deoxy-D-xylulose 5-phosphate + CO2 [RHEA:12605]
